One subsystem of EMBL GEMs Shewanella violacea DSS12, a genome-scale metabolic model of Shewanella violacea DSS12: 32 reactions and 28 genes.
The model file names no subsystems; reactions are grouped by the subsystem or pathway that their identifiers have in BiGG, VMH, KEGG or MetaCyc, so a group may be only a fragment of its pathway.

1. Acetaldehyde reversible transport
   Acetaldehyde [extracellular space] <-> Acetaldehyde [cytosol]
   Genes: none (spontaneous)

2. L alanine reversible transport via proton symport
   L-Alanine [extracellular space] + H+ [extracellular space] <-> L-Alanine [cytosol] + H+ [cytosol]
   Genes: WP_013049607.1 or WP_013050272.1

3. Alanine-Sodium symporter
   L-Alanine [extracellular space] + Sodium [extracellular space] -> L-Alanine [cytosol] + Sodium [cytosol]
   Genes: WP_013049607.1 or WP_013052869.1

4. Aspartate transport via proton symport (2 H)
   L-Aspartate [extracellular space] + 2 H+ [extracellular space] -> L-Aspartate [cytosol] + 2 H+ [cytosol]
   Genes: WP_013053382.1

5. Benzoate transport (diffusion)
   Benzoate [extracellular space] <-> Benzoate [cytosol]
   Genes: none (spontaneous)

6. CO2 transporter via diffusion
   CO2 [extracellular space] <-> CO2 [cytosol]
   Genes: none (spontaneous)

7. Deoxyadenosine transport in via proton symport
   Deoxyadenosine [extracellular space] + H+ [extracellular space] -> Deoxyadenosine [cytosol] + H+ [cytosol]
   Genes: WP_013052547.1

8. Deoxycytidine transport in via proton symport
   Deoxycytidine [extracellular space] + H+ [extracellular space] -> Deoxycytidine [cytosol] + H+ [cytosol]
   Genes: WP_013052547.1

9. Deoxyuridine transport in via proton symport
   Deoxyuridine [extracellular space] + H+ [extracellular space] -> Deoxyuridine [cytosol] + H+ [cytosol]
   Genes: WP_013052547.1

10. Formate transport via diffusion
   Formate [extracellular space] <-> Formate [cytosol]
   Genes: WP_013050904.1

11. Fumarate transport via proton symport (2 H)
   Fumarate [extracellular space] + 2 H+ [extracellular space] -> Fumarate [cytosol] + 2 H+ [cytosol]
   Genes: WP_013053382.1

12. D-glucose transport in via proton symport
   D-Glucose [extracellular space] + H+ [extracellular space] -> D-Glucose [cytosol] + H+ [cytosol]
   Genes: WP_013051256.1

13. Glycine reversible transport via proton symport
   Glycine [extracellular space] + H+ [extracellular space] <-> Glycine [cytosol] + H+ [cytosol]
   Genes: WP_013049607.1 or WP_013050272.1

14. H2O transport via diffusion
   H2O [extracellular space] <-> H2O [cytosol]
   Genes: WP_041419669.1 (can also be spontaneous)

15. H2St
   Hydrogen sulfide [extracellular space] <-> Hydrogen sulfide [cytosol]
   Genes: none (spontaneous)

16. Indole transport via proton symport, reversible
   H+ [extracellular space] + Indole [extracellular space] <-> H+ [cytosol] + Indole [cytosol]
   Genes: WP_041419549.1

17. Potassium reversible transport  via proton symport
   H+ [extracellular space] + Potassium [extracellular space] -> H+ [cytosol] + Potassium [cytosol]
   Genes: WP_013049341.1 or WP_013049345.1 or WP_013050534.1 or WP_013052972.1 or WP_041419579.1 or (WP_013049660.1 and WP_041419579.1)

18. Lactose transport via proton symport
   H+ [extracellular space] + Lactose [extracellular space] <-> H+ [cytosol] + Lactose [cytosol]

19. Malate transport via proton symport (2 H)
   2 H+ [extracellular space] + L-Malate [extracellular space] -> 2 H+ [cytosol] + L-Malate [cytosol]
   Genes: WP_013053382.1

20. Sodium proton antiporter  HNA is 11
   Sodium [cytosol] + H+ [extracellular space] -> H+ [cytosol] + Sodium [extracellular space]
   Genes: WP_013049677.1 or WP_013050552.1 or WP_013052904.1 or WP_013052913.1 or WP_041420090.1

21. Sodium proton antiporter (H:NA is 1.5)
   2 Sodium [cytosol] + 3 H+ [extracellular space] -> 3 H+ [cytosol] + 2 Sodium [extracellular space]
   Genes: WP_013051059.1 or WP_013051737.1

22. Ammonia reversible transport
   Ammonium [extracellular space] <-> Ammonium [cytosol]
   Genes: WP_041419647.1 (can also be spontaneous)

23. NMN permease
   NMN [extracellular space] -> NMN [cytosol]
   Genes: WP_013051954.1

24. O2 transport  diffusion
   O2 [extracellular space] <-> O2 [cytosol]
   Genes: none (spontaneous)

25. Phosphate reversible transport via symport
   H+ [extracellular space] + Phosphate [extracellular space] <-> H+ [cytosol] + Phosphate [cytosol]
   Genes: WP_013049815.1

26. L-serine via sodium symport
   Sodium [extracellular space] + L-Serine [extracellular space] -> Sodium [cytosol] + L-Serine [cytosol]
   Genes: WP_013050828.1

27. Spermidine transport out via proton antiport
   Spermidine [cytosol] + H+ [extracellular space] -> H+ [cytosol] + Spermidine [extracellular space]
   Genes: WP_013052748.1

28. Succinate transport via proton symport (2 H)
   2 H+ [extracellular space] + Succinate [extracellular space] -> 2 H+ [cytosol] + Succinate [cytosol]
   Genes: WP_013053382.1

29. Succinate transport via proton symport
   H+ [extracellular space] + Succinate [extracellular space] <-> H+ [cytosol] + Succinate [cytosol]
   Genes: WP_013053382.1

30. L-threonine  via sodium symport
   Sodium [extracellular space] + L-Threonine [extracellular space] -> Sodium [cytosol] + L-Threonine [cytosol]
   Genes: WP_013050828.1

31. Uracil transport via facilated diffusion
   Uracil [extracellular space] <-> Uracil [cytosol]
   Genes: WP_013051164.1

32. Uridine transport in via proton symport
   H+ [extracellular space] + Uridine [extracellular space] -> H+ [cytosol] + Uridine [cytosol]
   Genes: WP_013052547.1

Genes: WP_013049607.1, WP_013050272.1, WP_013052869.1, WP_013053382.1, WP_013052547.1, WP_013050904.1, WP_013051256.1, WP_041419669.1, WP_041419549.1, WP_013049341.1, WP_013049345.1, WP_013050534.1, WP_013052972.1, WP_041419579.1, WP_013049660.1, WP_013049677.1, WP_013050552.1, WP_013052904.1, WP_013052913.1, WP_041420090.1, WP_013051059.1, WP_013051737.1, WP_041419647.1, WP_013051954.1, WP_013049815.1, WP_013050828.1, WP_013052748.1, WP_013051164.1

Subsystem: Transport, extracellular